Organism: Providencia sneebia DSM 19967. Proteins placed by automatic annotation (unreviewed entries).

Sub-pathway: phenylpyruvate from prephenate
Step 1 of 1: prephenate dehydratase (EC 4.2.1.51); chorismate mutase (EC 5.4.99.5). Genes: pheA (OO7_05639, K8WFX7)
  prephenate + H(+) = 3-phenylpyruvate + CO2 + H2O [RHEA:21648]
  chorismate = prephenate [RHEA:13897]

Pathway: L-phenylalanine biosynthesis (amino-acid biosynthesis) in Providencia sneebia DSM 19967.
